# Protein homeostasis > autophagy > phagophore expansion > ATG8-binding cargo receptor activities > cargo receptor protein (ATI1/2)

Organism: Olea europaea
Source: MapMan bin assignment (PLAZA 5.0)

Genes assigned to this bin (3):
- Oeu005388.3
- Oeu061351.3
- Oeu031215.1

Identifier: 19.3.3.1.1
Parent bin: Protein homeostasis > autophagy > phagophore expansion > ATG8-binding cargo receptor activities
